A KEGG organism pathway
Organism: Pantoea phytostimulans (Prokaryotes > Bacteria > Enterobacteria > Pantoea)
Genes are placed on KEGG's reference pathway by orthology. The organism may not use every step.
Only part of this genome's gene assignments is listed here.

## Reaction sequence 1
1. 2-Oxoglutarate + Enzyme N6-(lipoyl)lysine => [Dihydrolipoyllysine-residue succinyltransferase] S-succinyldihydrolipoyllysine. 2-Oxoglutarate + Thiamin diphosphate <=> 3-Carboxy-1-hydroxypropyl-ThPP + CO2 (R00621, EC 1.2.4.2). Catalysed by 2-oxoglutarate dehydrogenase E1 component: sucA (ACF2G4_01620). Then: 3-Carboxy-1-hydroxypropyl-ThPP + Enzyme N6-(lipoyl)lysine <=> [Dihydrolipoyllysine-residue succinyltransferase] S-succinyldihydrolipoyllysine + Thiamin diphosphate (R03316, EC 1.2.4.2). Catalysed by 2-oxoglutarate dehydrogenase E1 component: sucA. Alternatively: 2-Oxoglutarate + Enzyme N6-(lipoyl)lysine <=> [Dihydrolipoyllysine-residue succinyltransferase] S-succinyldihydrolipoyllysine + CO2 (R01700, EC 1.2.4.2). Catalysed by 2-oxoglutarate dehydrogenase E1 component: sucA.
2. [Dihydrolipoyllysine-residue succinyltransferase] S-succinyldihydrolipoyllysine <=> Succinyl-CoA + Enzyme N6-(dihydrolipoyl)lysine. Succinyl-CoA + Enzyme N6-(dihydrolipoyl)lysine <=> CoA + [Dihydrolipoyllysine-residue succinyltransferase] S-succinyldihydrolipoyllysine (R02570, EC 2.3.1.61). Catalysed by 2-oxoglutarate dehydrogenase E2 component (dihydrolipoamide succinyltransferase): odhB (ACF2G4_01625).
3. Enzyme N6-(dihydrolipoyl)lysine <=> Enzyme N6-(lipoyl)lysine. Enzyme N6-(dihydrolipoyl)lysine + NAD+ <=> Enzyme N6-(lipoyl)lysine + NADH + H+ (R07618, EC 1.8.1.4). Catalysed by dihydrolipoyl dehydrogenase: lpdA (ACF2G4_17850).
4. Succinyl-CoA <=> Succinate. ATP + Succinate + CoA <=> ADP + Orthophosphate + Succinyl-CoA (R00405, EC 6.2.1.5). Catalysed by succinyl-CoA synthetase alpha subunit: sucD (ACF2G4_01635); succinyl-CoA synthetase beta subunit: sucC (ACF2G4_01630).
5. Succinate <=> Fumarate. Quinone + Succinate <=> Hydroquinone + Fumarate (R02164, EC 1.3.5.1). Catalysed by succinate dehydrogenase flavoprotein subunit: sdhA (ACF2G4_01610); succinate dehydrogenase iron-sulfur subunit: ACF2G4_01615; succinate dehydrogenase cytochrome b subunit: sdhC (ACF2G4_01600); succinate dehydrogenase membrane anchor subunit: sdhD (ACF2G4_01605).
6. Fumarate <=> (S)-Malate. (S)-Malate <=> Fumarate + H2O (R01082, EC 4.2.1.2). Catalysed by fumarate hydratase, class I: fumA (ACF2G4_19975); fumarate hydratase, class II: fumC (ACF2G4_04745).
7. (S)-Malate => Oxaloacetate. (S)-Malate + NAD+ <=> Oxaloacetate + NADH + H+ (R00342, EC 1.1.1.37). Catalysed by malate dehydrogenase: mdh (ACF2G4_12170). Alternatively: (S)-Malate + Quinone <=> Oxaloacetate + Hydroquinone (R00361, EC 1.1.5.4). Catalysed by malate dehydrogenase (quinone): mqo (ACF2G4_13610), mqo (ACF2G4_20005).

## Reaction sequence 2 (genes listed for only part of it)
1. Oxaloacetate + Acetyl-CoA <=> Citrate. Reaction R00351.
2. Citrate <=> Isocitrate. Citrate <=> cis-Aconitate + H2O (R01325, EC 4.2.1.3). Catalysed by aconitate hydratase 2 / 2-methylisocitrate dehydratase: acnB (ACF2G4_17865); aconitate hydratase A / 2-methylisocitrate dehydratase: acnA (ACF2G4_05895). Then: Isocitrate <=> cis-Aconitate + H2O (R01900, EC 4.2.1.3). Catalysed by aconitate hydratase 2 / 2-methylisocitrate dehydratase: acnB; aconitate hydratase A / 2-methylisocitrate dehydratase: acnA. Alternatively: Citrate <=> Isocitrate (R01324, EC 4.2.1.3). Catalysed by aconitate hydratase 2 / 2-methylisocitrate dehydratase: acnB; aconitate hydratase A / 2-methylisocitrate dehydratase: acnA.
3. Isocitrate => 2-Oxoglutarate. Isocitrate + NADP+ <=> Oxalosuccinate + NADPH + H+ (R01899, EC 1.1.1.42). Catalysed by isocitrate dehydrogenase: icd (ACF2G4_03520). Then: Oxalosuccinate <=> 2-Oxoglutarate + CO2 (R00268, EC 1.1.1.42). Catalysed by isocitrate dehydrogenase: icd. Alternatively: Isocitrate + NADP+ <=> 2-Oxoglutarate + CO2 + NADPH + H+ (R00267, EC 1.1.1.42). Catalysed by isocitrate dehydrogenase: icd.

## Reaction sequence 3
1. Pyruvate + Thiamin diphosphate => 2-(alpha-Hydroxyethyl)thiamine diphosphate. Pyruvate + Thiamin diphosphate <=> 2-(alpha-Hydroxyethyl)thiamine diphosphate + CO2 (R00014, EC 1.2.4.1). Catalysed by pyruvate dehydrogenase E1 component: aceE (ACF2G4_17840).
2. 2-(alpha-Hydroxyethyl)thiamine diphosphate + Enzyme N6-(lipoyl)lysine <=> [Dihydrolipoyllysine-residue acetyltransferase] S-acetyldihydrolipoyllysine + Thiamin diphosphate (R03270, EC 1.2.4.1). Catalysed by pyruvate dehydrogenase E1 component: aceE.
3. [Dihydrolipoyllysine-residue acetyltransferase] S-acetyldihydrolipoyllysine <=> Acetyl-CoA + Enzyme N6-(dihydrolipoyl)lysine. Acetyl-CoA + Enzyme N6-(dihydrolipoyl)lysine <=> CoA + [Dihydrolipoyllysine-residue acetyltransferase] S-acetyldihydrolipoyllysine (R02569, EC 2.3.1.12). Catalysed by pyruvate dehydrogenase E2 component (dihydrolipoyllysine-residue acetyltransferase): aceF (ACF2G4_17845).
Alternative to steps 1-3: Pyruvate => Acetyl-CoA. Pyruvate + CoA + NAD+ <=> Acetyl-CoA + CO2 + NADH + H+ (R00209, EC 1.2.1.104). Catalysed by pyruvate dehydrogenase E1 component: aceE; dihydrolipoyl dehydrogenase: lpdA; pyruvate dehydrogenase E2 component (dihydrolipoyllysine-residue acetyltransferase): aceF.
4. Enzyme N6-(dihydrolipoyl)lysine <=> Enzyme N6-(lipoyl)lysine. Reaction R07618 (lpdA), as in step 3 of reaction sequence 1.

## Further reactions
Oxaloacetate => Phosphoenolpyruvate. ATP + Oxaloacetate <=> ADP + Phosphoenolpyruvate + CO2 (R00341, EC 4.1.1.49). Catalysed by phosphoenolpyruvate carboxykinase (ATP): pckA (ACF2G4_12880), pckA (ACF2G4_23055).

The pathway described above: Citrate cycle (TCA cycle) - Pantoea phytostimulans
KEGG pathway pphi00020
Class: Metabolism > Carbohydrate metabolism

The citrate cycle (TCA cycle, Krebs cycle) is an important aerobic pathway for the final steps of the oxidation of carbohydrates and fatty acids. The cycle starts with acetyl-CoA, the activated form of acetate, derived from glycolysis and pyruvate oxidation for carbohydrates and from beta oxidation of fatty acids. The two-carbon acetyl group in acetyl-CoA is transferred to the four-carbon compound of oxaloacetate to form the six-carbon compound of citrate. In a series of reactions two carbons in citrate are oxidized to CO2 and the reaction pathway supplies NADH for use in the oxidative phosphorylation and other metabolic processes. The pathway also supplies important precursor metabolites including 2-oxoglutarate. At the end of the cycle the remaining four-carbon part is transformed back to oxaloacetate. According to the genome sequence data, many organisms seem to lack genes for the full cycle, but contain genes for specific segments.

## Modules complete in this genome
Citrate cycle, first carbon oxidation, oxaloacetate => 2-oxoglutarate (M00010)
Citrate cycle, second carbon oxidation, 2-oxoglutarate => oxaloacetate (M00011)
Gluconeogenesis, oxaloacetate => fructose-6P (M00003)
Pyruvate oxidation, pyruvate => acetyl-CoA (M00307)
